MapMan bin: Solute transport > primary active transport > V-type ATPase complex > membrane V0 subcomplex > subunit c
Species: Sequoiadendron giganteum
Database: MapMan bin assignment (PLAZA 5.0)
Identifier: 24.1.1.1.2
Parent bin: Solute transport > primary active transport > V-type ATPase complex > membrane V0 subcomplex

Genes assigned to this bin (4):
SEGI_28920, SEGI_35414, SEGI_12720, SEGI_03101
